Tricarboxylic acid cycle in Bifidobacterium [indicum] DSM 20214 = LMG 11587

Class: Carbohydrate metabolism. Proteins placed by automatic annotation (unreviewed entries).

Sub-pathway: isocitrate from oxaloacetate
Step 1 of 2: citrate synthase (unknown stereospecificity) (EC 2.3.3.16); citrate (Si)-synthase (EC 2.3.3.1). Genes: BINDI_0981 (A0A087VUZ7)
  oxaloacetate + acetyl-CoA + H2O = citrate + CoA + H(+) [RHEA:16845]
Step 2 of 2: aconitate hydratase (EC 4.2.1.3); 2-methylisocitrate dehydratase (EC 4.2.1.99). Genes: BINDI_0460 (A0A087VTU5)
  citrate = D-threo-isocitrate [RHEA:10336]
  (2S,3R)-3-hydroxybutane-1,2,3-tricarboxylate = 2-methyl-cis-aconitate + H2O [RHEA:17941]

Sub-pathway: succinate from succinyl-CoA (ligase route)
Step 1 of 1: succinate--CoA ligase (ADP-forming) (EC 6.2.1.5); succinate--CoA ligase (GDP-forming) (EC 6.2.1.4). Genes: sucC (BINDI_0616, A0A087VU56), sucD (BINDI_0615, A0A087VU82)
  succinate + ATP + CoA = succinyl-CoA + ADP + phosphate [RHEA:17661]
  GTP + succinate + CoA = succinyl-CoA + GDP + phosphate [RHEA:22120]
